Pathway: Cytoskeleton in muscle cells - Luidia clathrata (European starfish)
KEGG pathway arun04820
Organism: Luidia clathrata (European starfish) (Eukaryotes > Animals > other Deuterostomes > Echinoderms)
The steps and any description are KEGG's general ones. This genome's genes are matched to them by orthology.
Class: Cellular Processes > Cell motility

Genes
  117287750: collagen alpha-1(I) chain-like isoform X1 [K06236]
  117291492: collagen alpha-1(I) chain-like isoform X1 [K19721]
  117302889: collagen alpha-1(XI) chain-like isoform X1 [K19721]
  117303364: collagen alpha-1(I) chain-like [K19721]
  117303371: collagen alpha-1(I) chain-like [K19721]
  117304491: collagen alpha-1(XXII) chain-like isoform X1 [K08131]
  117307281: thrombospondin-1-like [K16857]
  117296008: cartilage oligomeric matrix protein-like [K04659]
  117290807: fibrillin-1-like isoform X1 [K23342]
  117296145: fibrillin-2-like [K23342]
  117296111: collagen alpha-1(I) chain-like [K06237]
  117298301: collagen alpha-5(IV) chain-like [K06237]
  117298307: collagen alpha-1(IV) chain-like [K06237]
  117301758: fibrillin-1-like [K17307]
  117307182: fibulin-1-like isoform X1 [K17307]
  117302294: basement membrane-specific heparan sulfate proteoglycan core protein-like isoform X1 [K06255]
  117307031: nidogen-1-like isoform X1 [K06826]
  117304814: laminin subunit alpha-2-like [K05637]
  117299996: integrin alpha-9-like [K06483]
  117300374: integrin alpha-9-like [K06483]
  117300181: integrin alpha-6-like isoform X1 [K06583]
  117299879: integrin alpha-8-like [K06584]
  117299911: integrin alpha-8-like [K06584]
  117299979: integrin alpha-9-like [K06585]
  117300340: integrin alpha-9-like isoform X1 [K06585]
  117300171: integrin beta-1-like isoform X1 [K05719]
  117299995: integrin beta-PS-like [K06493]
  117300026: integrin beta-1-B-like [K06493]
  117299845: integrin beta-1-like [K06588]
  117300258: integrin beta-1-like [K06588]
  117288051: talin-1-like isoform X1 [K06271]
  117299111: vinculin-like isoform X1 [K05700]
  117292816: actin-42A-like [K05692]
  117294836: actin, muscle [K05692]
  117297495: actin, cytoplasmic-like [K05692]
  117299946: actin, cytoplasmic-like [K05692]
  117300366: actin, cytoplasmic [K05692]
  117302193: actin, cytoplasmic-like [K05692]
  117304709: actin-5-like [K05692]
  117304172: dystroglycan-like [K06265]
  117291456: alpha-sarcoglycan-like isoform X1 [K12565]
  117305512: beta-sarcoglycan-like [K12566]
  117305546: delta-sarcoglycan-like [K27062]
  117307448: sarcospan-like [K22194]
  117296665: dystrophin-like [K10366]
  117288780: beta-1-syntrophin-like [K24064]
  117301606: sodium/potassium-transporting ATPase subunit alpha-like isoform X1 [K01539; EC 7.2.2.13]
  117298320: sodium/potassium-transporting ATPase subunit beta-1-like isoform X1 [K01540]
  117298852: sodium/potassium-transporting ATPase subunit beta-1-like isoform X1 [K01540]
  117303036: spectrin alpha chain, non-erythrocytic 1-like isoform X1 [K06114]
  117287776: spectrin beta chain, non-erythrocytic 5-like [K06115]
  117295595: spectrin beta chain-like [K06115]
  117304983: cysteine and glycine-rich protein 1-like isoform X1 [K09377]
  117305178: cysteine and glycine-rich protein 1-like [K09377]
  117292299: myosin-10-like isoform X1 [K10352]
  117304435: myosin regulatory light polypeptide 9-like [K12755]
  117305307: troponin T, cardiac muscle isoforms-like isoform X1 [K12046]
  117295370: tropomyosin-like isoform X1 [K10373]
  117306742: F-actin-capping protein subunit alpha-like [K10364]
  117302232: F-actin-capping protein subunit beta-like [K10365]
  117287727: tropomodulin-2-like [K10370]
  117296432: four and a half LIM domains protein 2-like isoform X1 [K24414]
  117292708: formin-like protein 3 [K23957]
  117300225: formin-like protein 3 [K23957]
  117290542: disheveled-associated activator of morphogenesis 1-A-like isoform X1 [K04512]
  117305515: protein diaphanous homolog 2-like [K05745]
  117302199: enolase-like [K01689; EC 4.2.1.11]
  117303882: ankyrin-2-like isoform X1 [K09255]
  117295161: arginine kinase-like isoform X1 [K27382; EC 2.7.3.2]
  117301403: AMP deaminase 2-like isoform X1 [K01490; EC 3.5.4.6]
  117307317: transmembrane protein 43-like [K27488]
  117300592: delta(14)-sterol reductase TM7SF2-like [K19532; EC 1.3.1.70]
  117295347: lamin-B1-like isoform X1 [K07611]
